Lipid metabolism > lipid A biosynthesis > UDP-N-acetylglucosamine O-acyltransferase (LpxA)
Cucumis sativus L., MapMan bin assignment (PLAZA 5.0)

Identifier: 5.6.1
Parent bin: Lipid metabolism > lipid A biosynthesis

Genes assigned to this bin (2):
- CsaV3_UNG066530
- CsaV3_1G040270
